S-adenosyl-L-methionine biosynthesis in Terriglobus saanensis SP1PR4

Class: Amino-acid biosynthesis. Proteins placed by automatic annotation (unreviewed entries).

Sub-pathway: S-adenosyl-L-methionine from L-methionine
Step 1 of 1: methionine adenosyltransferase (EC 2.5.1.6). Genes: metK (AciPR4_3053, E8V5Z4)
  L-methionine + ATP + H2O = S-adenosyl-L-methionine + phosphate + diphosphate [RHEA:21080]
